# Oxidative phosphorylation - Besnoitia besnoiti
KEGG pathway bbes00190
Organism: Besnoitia besnoiti (Eukaryotes > Protists > Alveolates > Apicomplexans)
Genes are placed on KEGG's reference pathway by orthology. The organism may not use every step.
Only part of this genome's gene assignments is listed here.
Class: Metabolism > Energy metabolism

## Genes
BESB_029690: cytochrome b [K00412]
BESB_032450: cytochrome b [K00412]
BESB_033300: cytochrome b [K00412]
BESB_042030: cytochrome b [K00412]
BESB_058040: uncharacterized protein [K00412]
BESB_058260: cytochrome b [K00412]
BESB_064270: cytochrome b [K00412]
BESB_081150: putative apocytochrome b [K00412]
BESB_086160: cytochrome b [K00412]
BESB_075420: putative atp synthase F1, epsilon subunit [K02135]
BESB_077490: putative vacuolar ATP synthase subunit A [K02145; EC 7.1.2.2]
BESB_078990: putative vacuolar ATP synthase subunit C [K02148]
BESB_055220: vacuolar ATP synthetase [K02155]
BESB_041990: uncharacterized protein [K02256; EC 7.1.1.9]
BESB_042610: uncharacterized protein [K02256; EC 7.1.1.9]
BESB_042620: uncharacterized protein [K02256; EC 7.1.1.9]
BESB_050990: uncharacterized protein [K02256; EC 7.1.1.9]
BESB_051400: uncharacterized protein [K02256; EC 7.1.1.9]
BESB_057980: uncharacterized protein [K02256; EC 7.1.1.9]
BESB_064040: uncharacterized protein [K02256; EC 7.1.1.9]
BESB_070000: uncharacterized protein [K02256; EC 7.1.1.9]
BESB_070080: uncharacterized protein [K02256; EC 7.1.1.9]
BESB_081280: uncharacterized protein [K02256; EC 7.1.1.9]
BESB_083250: putative cytochrome c [K08738]

## Modules complete in this genome
Cytochrome bc1 complex respiratory unit (M00151)
